A KEGG organism pathway
Organism: Streptomyces paludis (Prokaryotes > Bacteria > Actinomycetota > Streptomyces)
Derived from the reference map by orthology, which does not show that the pathway is active here.
Only part of this genome's gene assignments is listed here.

[Reactions]
- Dolichyl phosphate D-mannose + [Protein]-L-serine => (Man)1 (Ser/Thr)1. Dolichyl phosphate D-mannose + [Protein]-L-serine <=> Dolichyl phosphate + G13027 (R07620, EC 2.4.1.109). Catalysed by dolichyl-phosphate-mannose-protein mannosyltransferase: DVK44_20735.

This pathway is Mannose type O-glycan biosynthesis - Streptomyces paludis.
KEGG pathway spad00515
Class: Metabolism > Glycan biosynthesis and metabolism
